Organism: Mus musculus (translated from human by orthology)
Evidence: text mining, prediction, high-throughput screens or automatic expansion of pathway diagrams; not curated as such by hand

Text-mined or predicted regulation:
- Transcription factors without a cited paper, each regulates transcription of [this gene product]: Foxa1, Gata3 [PAZAR, DoRothEA confidence D]

Target: Krtap4-25
Identifier: B1AQ90